Organism: Prasinoderma coloniale
Source: MapMan bin assignment (PLAZA 5.0)

Genes assigned to this bin (2):
- PRCOL_00004233
- PRCOL_00004755

MapMan bin: Protein homeostasis > ubiquitin-proteasome system > ubiquitin-fold protein conjugation > MUB conjugation > conjugation E2 protein
Identifier: 19.2.2.5.2
Parent bin: Protein homeostasis > ubiquitin-proteasome system > ubiquitin-fold protein conjugation > MUB conjugation
